L-threonine degradation via propanoate pathway in Peptostreptococcus anaerobius 653-L

Class: Amino-acid degradation. Proteins placed by automatic annotation (unreviewed entries).

Sub-pathway: propanoate from L-threonine
Step 1 of 4: threonine ammonia-lyase (EC 4.3.1.19). Genes: ilvA (HMPREF0631_1692, D3MQJ4)
  L-threonine = 2-oxobutanoate + NH4(+) [RHEA:22108]
